Galactose metabolism - Hyphomicrobium nitrativorans
KEGG pathway hni00052
Organism: Hyphomicrobium nitrativorans (Prokaryotes > Bacteria > Alphaproteobacteria > Hyphomicrobium)
The steps and any description are KEGG's general ones. This genome's genes are matched to them by orthology.
Class: Metabolism > Carbohydrate metabolism

[Reactions]
* UDP-alpha-D-galactose <=> UDP-glucose. UDP-glucose <=> UDP-alpha-D-galactose (R00291, EC 5.1.3.2). Catalysed by UDP-glucose 4-epimerase: W911_00455, W911_00460, W911_14585.
* D-Glucose 1-phosphate <=> UDP-glucose. UTP + D-Glucose 1-phosphate <=> Diphosphate + UDP-glucose (R00289, EC 2.7.7.9). Catalysed by UTP--glucose-1-phosphate uridylyltransferase: W911_15405.
* D-Glucose 1-phosphate <=> alpha-D-Glucose 6-phosphate (R00959, EC 5.4.2.2). Catalysed by phosphomannomutase / phosphoglucomutase: W911_12000.
